MapMan bin: Chromatin organisation > nucleosome remodeling > ISWI chromatin remodeling complexes > ISWI-CDD complex
Species: Tripterygium wilfordii
Database: MapMan bin assignment (PLAZA 5.0)
Identifier: 12.4.2.4
Parent bin: Chromatin organisation > nucleosome remodeling > ISWI chromatin remodeling complexes
Child terms with annotated genes: Chromatin organisation > nucleosome remodeling > ISWI chromatin remodeling complexes > ISWI-CDD complex > component DDR (4); Chromatin organisation > nucleosome remodeling > ISWI chromatin remodeling complexes > ISWI-CDD complex > component DDW (1)

Chromatin organisation > nucleosome remodeling > ISWI chromatin remodeling complexes > ISWI-CDD complex > component DDR (4):
TWI34G1814, TWI74G0736, TWI77G0863, TWI81G0467

Chromatin organisation > nucleosome remodeling > ISWI chromatin remodeling complexes > ISWI-CDD complex > component DDW (1):
TWI75G0018
